Organism: Actinokineospora alba. Proteins placed by automatic annotation (unreviewed entries).

Sub-pathway: AMP from IMP
Step 1 of 2: adenylosuccinate synthase (EC 6.3.4.4). Genes: purA (SAMN05192558_106266, A0A1H0PVB7), purA (SAMN05192558_10796, A0A1H0QPZ1)
  IMP + L-aspartate + GTP = N(6)-(1,2-dicarboxyethyl)-AMP + GDP + phosphate + 2 H(+) [RHEA:15753]
Step 2 of 2: adenylosuccinate lyase (EC 4.3.2.2). Genes: SAMN05192558_106242 (A0A1H0PRG3)
  N(6)-(1,2-dicarboxyethyl)-AMP = fumarate + AMP [RHEA:16853]
  (2S)-2-[5-amino-1-(5-phospho-beta-D-ribosyl)imidazole-4-carboxamido]succinate = 5-amino-1-(5-phospho-beta-D-ribosyl)imidazole-4-carboxamide + fumarate [RHEA:23920]

Pathway: AMP biosynthesis via de novo pathway (purine metabolism) in Actinokineospora alba.
